Clusters of the STRING functional association network
Organism: Gallus gallus
Each line gives the genes, then the name.

FAM171B, PPP1R9B, PPP1R9B-2, NWD2, SAMD14 -> Uncharacterised protein family UPF0560, and Protein phosphatase 1 binding
PRMT3, CLNS1A, ZNF277, PRMT8, PDCD2L, WDR77, PRMT9, ENSGALP00000068544, PRMT7, BTG1L -> Protein-arginine omega-N monomethyltransferase activity, and Methylosome
CLNS1A, WDR77, PRMT9, ENSGALP00000068544, PRMT7 -> Protein-arginine omega-N symmetric methyltransferase activity, and Epithelial cell proliferation involved in prostate gland development
CD276, TNFRSF18, IL17RD, CD40LG, IL13, CTLA4, CD28, BATF, IL21, IL2, IL2RB, IRF4, IL7R, CD80, IL17F, IL17A, GZMK, CD86, CD40, IL4, IL5, IL3, LOC769174, IL17C, FOXP1, ICOSLG, GNLY, RORC, IL9, IL7, PAX5, IL17B, IL2RG, KK34, RAG1, IL2RA, RAG2, LAG3, LITAF, IL15, IKZF1, TBX21, IL17RA, ENSGALP00000071126, CSF2, IL21R, CD8A-3, TNFRSF4, TNFRSF9, PRDM1, GZMA, IL9R, ICOS -> Mixed, incl. Intestinal immune network for IgA production, and Interleukin-2 family signaling
CD276, TNFRSF18, CD40LG, CTLA4, CD28, BATF, IL21, IL2RB, IRF4, IL7R, CD80, CD86, CD40, FOXP1, ICOSLG, RORC, IL7, PAX5, IL2RG, RAG1, IL2RA, RAG2, LAG3, IL15, IKZF1, TBX21, IL21R, CD8A-3, TNFRSF4, TNFRSF9, PRDM1, ICOS -> Mixed, incl. Intestinal immune network for IgA production, and Interleukin-2 family signaling
CD276, TNFRSF18, CD40LG, CTLA4, CD28, IL21, IL2RB, IL7R, CD80, CD86, CD40, FOXP1, ICOSLG, IL7, PAX5, IL2RG, RAG1, IL2RA, RAG2, LAG3, IL15, IKZF1, IL21R, CD8A-3, TNFRSF4, TNFRSF9, ICOS -> Mixed, incl. Intestinal immune network for IgA production, and Interleukin-2 family signaling
CD40LG, CTLA4, CD28, IL21, IL2RB, IL7R, CD80, CD86, CD40, FOXP1, ICOSLG, IL7, IL2RG, IL2RA, LAG3, IL15, IL21R, CD8A-3, ICOS -> Mixed, incl. Intestinal immune network for IgA production, and Interleukin-21 signaling
CD40LG, CTLA4, CD28, CD80, CD86, CD40, FOXP1, ICOSLG, LAG3, CD8A-3, ICOS -> Intestinal immune network for IgA production, and Cytotoxic T-lymphocyte protein 4/CD28
CD40LG, CTLA4, CD28, CD80, CD86, CD40 -> Cytotoxic T-lymphocyte protein 4/CD28, and CD28 dependent Vav1 pathway
IL2RB, IL7R, IL7, IL2RG, IL2RA, IL15 -> Mixed, incl. Short hematopoietin receptor, family 1, conserved site, and Interleukin 15
BATF, IRF4, RORC, TBX21, PRDM1 -> T-helper cell lineage commitment, and Regulation of NK T cell differentiation
IL17RD, IL13, IL2, IL17F, IL17A, IL4, IL5, IL3, IL17C, IL9, IL17B, KK34, LITAF, IL17RA, ENSGALP00000071126, CSF2, IL9R -> Mixed, incl. Interleukin-17, and interleukin-17 receptor activity
IL13, IL2, IL4, IL5, IL3, IL9, KK34, LITAF, CSF2, IL9R -> Mixed, incl. Interleukin 4, and Interleukin-9 signaling
IL13, IL2, IL4, IL5, LITAF -> Interleukin 4, and Interleukin-15/Interleukin-21 family
IL17RD, IL17F, IL17A, IL17C, IL17B, IL17RA, ENSGALP00000071126 -> Interleukin-17, and interleukin-17 receptor activity
IL10, IL19, STAT3, STAT5A, IL22RA1, SOCS1, IFNG, IL22, JAK1, LOC768614, IL6ST, IFNGR1, IFNKL1, IFNW1, SOCS3, STAT1, IFNAR2, IL10RB, IL13RA2, IFNL3A, STAT2, TYK2, IL4R, STAT4, IL10RA, IFNAR1, IFNGR2, IL6R, IL13RA1, LOC100858506, LOC100859414, IL6, IL20RA, IFNLR1, LOC100858177, LOC776018, IL22RA2, LOC100858762, LOC112530959, STAT6, JAK2 -> Mixed, incl. Interferon alpha/beta signaling, and Interleukin-20 family signaling
IL10, IL19, STAT3, STAT5A, IL22RA1, SOCS1, IFNG, IL22, JAK1, LOC768614, IL6ST, IFNGR1, IFNKL1, IFNW1, SOCS3, STAT1, IFNAR2, IL10RB, IFNL3A, STAT2, TYK2, STAT4, IL10RA, IFNAR1, IFNGR2, IL6R, LOC100858506, LOC100859414, IL6, IL20RA, IFNLR1, LOC100858177, LOC776018, IL22RA2, LOC100858762, JAK2 -> Regulation of IFNA/IFNB signaling, and Interleukin-20 family signaling
IL10, IL19, STAT3, STAT5A, IL22RA1, SOCS1, IFNG, IL22, JAK1, LOC768614, IL6ST, IFNGR1, IFNKL1, IFNW1, SOCS3, STAT1, IFNAR2, IL10RB, IFNL3A, STAT2, TYK2, STAT4, IL10RA, IFNAR1, IFNGR2, IL6R, IL6, IL20RA, IFNLR1, LOC100858177, JAK2 -> Interleukin-20 family signaling, and Four-helical cytokine-like, core
IL10, STAT3, STAT5A, SOCS1, IFNG, JAK1, LOC768614, IL6ST, IFNGR1, IFNKL1, IFNW1, SOCS3, STAT1, IFNAR2, STAT2, TYK2, STAT4, IL10RA, IFNAR1, IFNGR2, IL6R, IL6, LOC100858177, JAK2 -> Mixed, incl. Interferon alpha/beta signaling, and interleukin-6 receptor complex
IL10, STAT3, STAT5A, SOCS1, JAK1, IL6ST, SOCS3, STAT1, STAT2, TYK2, STAT4, IL10RA, IL6R, IL6, JAK2 -> Interleukin-6 signaling, and STAT protein, all-alpha domain
STAT3, STAT5A, SOCS1, JAK1, SOCS3, STAT1, STAT2, TYK2, STAT4, JAK2 -> STAT protein, all-alpha domain, and Protein kinase
STAT3, STAT5A, SOCS3, TYK2, JAK2 -> Growth hormone receptor signaling pathway via JAK-STAT
IFNG, IFNGR1, IFNW1, IFNAR2, IFNAR1, IFNGR2 -> Regulation of cytolysis, and Tissue factor
IL19, IL22RA1, IL22, IL10RB, IFNL3A, IL20RA, IFNLR1 -> Interleukin-20 family signaling, and Interleukin-10 family
LOC100858506, LOC100859414, LOC776018, IL22RA2, LOC100858762 -> Type I interferon receptor binding
IL13RA2, IL4R, IL13RA1, LOC112530959, STAT6 -> Growth hormone receptor signaling pathway via JAK-STAT, and Response to odorant
ART1, CCL1, CCL20, MIF, CXCL14, CXCL13L2, IL8L1, CCR8L, CCR9, CXCR4, CCL26, SNX18, COLEC12, CCR6, CCL17, LOC417536, CX3CL1, IL8L2, CXCR7, CXCR5, CCL19-2, CXCL12, CCR8, CCR7, CCL5, CCLI7, IRF5, CCR4, LOC429518, CXCL13L3, CCR5, CXCR1, CCL4, CX3CR1, LOC422654, CXCL13, CCL4-2, CCL19, ACKR4, CCR2, CCLL4 -> Chemokine receptors bind chemokines, and Inflammatory response
CCT6A, DNAJA2, AHSA2, HSPB8, PFDN4, VBP1, FAM161A, CCT4, MKKS, BAG3, CCT2, HSP90AB1, HSPA4L, AHSA1, CCT5, BAG1, HSPA13, HSPH1, PGR, SUGT1, CCT7, BAG2, PFDN2, TMEM59, PFDN5, DNAJA4, LOC101751456, HSPBP1, DNAJC7, PFDN1, HSPA8, TRAP1, NR3C1, LOC425431, HSPA4, HSPA14, BAG5, STUB1, NR3C2, CCT8, TCP1, HSP90AA1, DNAJA1, DNAJB8, STIP1, FKBP5, ENSGALP00000068400, SACS, PTGES3, TASOR2, FKBP4, DNAJB1, DNAJB2, CCT3, ENSGALP00000071572, HSPA12A, CDC37, DNAJC5G, PFDN6 -> Unfolded protein binding, and ATPase regulator activity
ART1, CCL1, CCL20, MIF, CXCL14, IL8L1, CCR8L, CCR9, CXCR4, CCL26, COLEC12, CCR6, CCL17, LOC417536, CX3CL1, IL8L2, CXCR7, CCL19-2, CXCL12, CCR8, CCR7, CCL5, CCLI7, IRF5, CCR4, CCR5, CXCR1, CCL4, CX3CR1, LOC422654, CCL4-2, CCL19, ACKR4, CCR2, CCLL4 -> Chemokine receptors bind chemokines, and Tautomerase/MIF superfamily
CCL1, CCL20, MIF, CXCL14, IL8L1, CCR8L, CCR9, CXCR4, CCL26, CCR6, LOC417536, CX3CL1, IL8L2, CXCR7, CCL19-2, CXCL12, CCR8, CCR7, CCL5, IRF5, CCR5, CXCR1, CCL4, CX3CR1, LOC422654, CCL4-2, CCL19, ACKR4, CCR2, CCLL4 -> Chemokine receptors bind chemokines
CCL20, CXCL14, IL8L1, CCR9, CCL26, CCR6, LOC417536, CX3CL1, IL8L2, CCL19-2, CCR7, CCL5, IRF5, CCR5, CXCR1, CCL4, CX3CR1, LOC422654, CCL4-2, CCL19, ACKR4, CCR2, CCLL4 -> Chemokine receptors bind chemokines
CCL20, IL8L1, CCR9, CCL26, CCR6, LOC417536, CX3CL1, IL8L2, CCL19-2, CCR7, CCL5, CCR5, CXCR1, CX3CR1, CCL19, ACKR4, CCR2, CCLL4 -> Chemokine receptors bind chemokines
CCL20, CCR6, LOC417536, CX3CL1, CCR7, CCL5, CCR5, CX3CR1, CCL19, CCR2, CCLL4 -> Chemokine receptors bind chemokines
CCR7, CCL5, CCR5, CCL19, CCR2 -> Chemokine receptor family, and Negative regulation of cellular extravasation
DNAJA2, AHSA2, HSPB8, BAG3, HSP90AB1, HSPA4L, AHSA1, BAG1, HSPA13, HSPH1, PGR, SUGT1, BAG2, TMEM59, DNAJA4, HSPBP1, DNAJC7, HSPA8, TRAP1, NR3C1, LOC425431, HSPA4, HSPA14, BAG5, STUB1, NR3C2, HSP90AA1, DNAJA1, DNAJB8, STIP1, FKBP5, PTGES3, FKBP4, DNAJB1, ENSGALP00000071572, HSPA12A, CDC37, DNAJC5G -> Heat shock protein binding, and ATPase regulator activity
DNAJA2, HSPB8, BAG3, HSPA4L, BAG1, HSPA13, HSPH1, BAG2, TMEM59, DNAJA4, HSPBP1, DNAJC7, HSPA8, LOC425431, HSPA4, HSPA14, BAG5, STUB1, DNAJA1, DNAJB8, DNAJB1, HSPA12A, DNAJC5G -> Mixed, incl. Protein refolding, and ATPase regulator activity
CXCL13L2, SNX18, CXCR5, LOC429518, CXCL13L3, CXCL13 -> Mixed, incl. CXC chemokine, and Sorting nexin 9 family
DNAJA2, HSPB8, BAG3, HSPA4L, BAG1, HSPA13, HSPH1, BAG2, DNAJA4, HSPBP1, HSPA8, HSPA4, HSPA14, STUB1, DNAJA1, DNAJB8, DNAJB1, HSPA12A -> Mixed, incl. MreB/Mbl protein, and Chaperone DnaJ
CSF3R, TMEM119, CSF1R, IRF8, MRC1, CST7, LAMP3, XCR1, XCL1, IL34, CSF3, SPI1, TREM2, LGALS3, TIMD4, CD83, VSIG4, CSF1, SNX22, ZBTB46, LY75, BATF3, CD163 -> Mixed, incl. Other interleukin signaling, and Monocyte chemotaxis
CSF3R, TMEM119, CSF1R, MRC1, CST7, IL34, CSF3, SPI1, TREM2, TIMD4, VSIG4, CSF1, CD163 -> Mixed, incl. Other interleukin signaling, and Zymogen inhibition
